Phosphotransferase system (PTS) - Corynebacterium hadale
KEGG pathway chad02060
Organism: Corynebacterium hadale (Prokaryotes > Bacteria > Actinomycetota > Corynebacterium)
Genes are placed on KEGG's reference pathway by orthology. The organism may not use every step.
Class: Environmental Information Processing > Membrane transport

Interactions and regulation (reference wiring, genes placed by orthology)
  ptsI activates ptsH by phosphorylation.
  ptsH activates bglF by phosphorylation.
  bglF is linked to Arbutin 6-phosphate/Salicin 6-phosphate (relation type not given).
  ptsH activates fruA by phosphorylation.
  lacC is linked to beta-D-Fructose 1,6-bisphosphate (relation type not given).
  Arbutin/Salicin is linked to bglF (relation type not given).

Genes
  ptsI (CHAD_10500): Phosphoenolpyruvate-protein phosphotransferase [K08483; EC 2.7.3.9]
  ptsH (CHAD_07190): Phosphocarrier protein HPr [K02784]
  bglF (CHAD_10510): PTS system beta-glucoside-specific EIIBCA component [K02757; EC 2.7.1.-]
  fruA (CHAD_07185): PTS system fructose-specific EIIABC component [K02770; EC 2.7.1.202]
  lacC (CHAD_07180): Tagatose-6-phosphate kinase [K00882; EC 2.7.1.56]
